Phosphatidylcholine biosynthesis in Cordyceps militaris CM01

Class: Phospholipid metabolism. Proteins placed by automatic annotation (unreviewed entries).

Member: phosphatidylethanolamine N-methyltransferase (EC 2.1.1.17). Genes: CCM_04704 (G3JD05)
  a 1,2-diacyl-sn-glycero-3-phosphoethanolamine + S-adenosyl-L-methionine = a 1,2-diacyl-sn-glycero-3-phospho-N-methylethanolamine + S-adenosyl-L-homocysteine + H(+) [RHEA:11164]
Member: phosphatidyl-N-methylethanolamine N-methyltransferase (EC 2.1.1.71). Genes: CCM_04620 (G3JGB7)
  a 1,2-diacyl-sn-glycero-3-phospho-N-methylethanolamine + S-adenosyl-L-methionine = a 1,2-diacyl-sn-glycero-3-phospho-N,N-dimethylethanolamine + S-adenosyl-L-homocysteine + H(+) [RHEA:32735]
  a 1,2-diacyl-sn-glycero-3-phospho-N,N-dimethylethanolamine + S-adenosyl-L-methionine = a 1,2-diacyl-sn-glycero-3-phosphocholine + S-adenosyl-L-homocysteine + H(+) [RHEA:32739]
